# Sulfur relay system - Barrientosiimonas endolithica
KEGG pathway bei04122
Organism: Barrientosiimonas endolithica (Prokaryotes > Bacteria > Actinomycetota > Barrientosiimonas)
Derived from the reference map by orthology, which does not show that the pathway is active here.
Class: Genetic Information Processing > Folding, sorting and degradation

Interactions and regulation (reference wiring, genes placed by orthology)
* GCM100_09640 [iscS] activates GCM100_12470 [TST]/GCM100_21090 [TST].
* GCM100_31540 [moaD] binds GCM100_07930 [moeZR]/GCM100_37980 [moeZR].
* GCM100_31540 [moaD] activates GCM100_08110 [MOCS2B].
* GCM100_09640 [iscS] activates GCM100_07930 [moeZR]/GCM100_37980 [moeZR].

Genes
* GCM100_09640: cysteine desulfurase [K04487; EC 2.8.1.7]
* GCM100_12470: sulfurtransferase [K01011; EC 2.8.1.1, 2.8.1.2]
* GCM100_21090: sulfurtransferase [K01011; EC 2.8.1.1, 2.8.1.2]
* GCM100_09650: hypothetical protein [K00566; EC 2.8.1.13]
* GCM100_08110: molybdopterin biosynthesis protein MoeE [K03635; EC 2.8.1.12]
* moaA (GCM100_17910): GTP 3',8-cyclase [K03639; EC 4.1.99.22]
* GCM100_31540: hypothetical protein [K03636]
* GCM100_07930: hypothetical protein [K21147; EC 2.7.7.80, 2.7.7.-, 2.8.1.11, 2.8.1.-]
* GCM100_37980: hypothetical protein [K21147; EC 2.7.7.80, 2.7.7.-, 2.8.1.11, 2.8.1.-]
* GCM100_30210: hypothetical protein [K03637; EC 4.6.1.17]
* GCM100_37960: thiamine biosynthesis protein ThiS [K03154]
